RNA biosynthesis > RNA polymerase II-dependent transcription > transcription initiation > TFIIh basal transcription factor complex > core module > component RAD3/XPD
Zoysia japonica ssp. nagirizaki, MapMan bin assignment (PLAZA 5.0)

Identifier: 15.3.3.5.1.1
Parent bin: RNA biosynthesis > RNA polymerase II-dependent transcription > transcription initiation > TFIIh basal transcription factor complex > core module

Genes assigned to this bin (1):
- Zjn_sc00166.1.g00120.1.sm.mkhc
